L-serine biosynthesis in Lachnobacterium bovis

Class: Amino-acid biosynthesis. Proteins placed by automatic annotation (unreviewed entries).

Sub-pathway: L-serine from 3-phospho-D-glycerate
Step 1 of 3: phosphoglycerate dehydrogenase (EC 1.1.1.95); 2-oxoglutarate reductase (EC 1.1.1.399). Genes: SAMN02910429_00884 (A0A1H9RHL3)
  (2R)-3-phosphoglycerate + NAD(+) = 3-phosphooxypyruvate + NADH + H(+) [RHEA:12641]
  (R)-2-hydroxyglutarate + NAD(+) = 2-oxoglutarate + NADH + H(+) [RHEA:49612]
Step 2 of 3: phosphoserine transaminase (EC 2.6.1.52). Genes: serC (SAMN02910429_00883, A0A1H9RH80)
  O-phospho-L-serine + 2-oxoglutarate = 3-phosphooxypyruvate + L-glutamate [RHEA:14329]
  4-(phosphooxy)-L-threonine + 2-oxoglutarate = (R)-3-hydroxy-2-oxo-4-phosphooxybutanoate + L-glutamate [RHEA:16573]
